Threonine and Lysine Metabolism in Immundisolibacter cernigliae TR3 2
Subsystem of EMBL GEMs Immundisolibacter cernigliae TR3 2, a genome-scale metabolic model of Immundisolibacter cernigliae TR3 2. It holds 12 reactions and 18 genes.
The model file names no subsystems; reactions are grouped by the subsystem or pathway that their identifiers have in BiGG, VMH, KEGG or MetaCyc, so a group may be only a fragment of its pathway.

reaction | equation | compartment | EC | gene rule | PMID
ASAD: Aspartate-semialdehyde dehydrogenase | L-Aspartate 4-semialdehyde + NADP+ + Phosphate ⇌ 4-Phospho-L-aspartate + H+ + NADPH | cytosol | 1.2.1.11 | WP_068804467.1 | -
ASPK: Aspartate kinase | L-Aspartate + ATP ⇌ 4-Phospho-L-aspartate + ADP | cytosol | 2.7.2.4 | WP_068804735.1 | -
ATHRDHr: L-allo-threonine dehydrogenase | L-Allo-threonine + NADP+ ⇌ L-2-Amino-3-oxobutanoate + H+ + NADPH | cytosol | 1.1.1.381 | - | -
DHDPS: Dihydrodipicolinate synthase | L-Aspartate 4-semialdehyde + Pyruvate → 2,3-Dihydrodipicolinate + H+ + 2 H2O | cytosol | - | WP_068802361.1 or WP_068802379.1 or WP_068802500.1 or WP_068803360.1 or WP_068805872.1 or WP_068806651.1 or WP_068807081.1 | -
DHDPRy: Dihydrodipicolinate reductase (NADPH) | 2,3-Dihydrodipicolinate + H+ + NADPH → NADP+ + 2,3,4,5-Tetrahydrodipicolinate | cytosol | 1.3.1.26 | WP_068804663.1 | -
THDPS: Tetrahydrodipicolinate succinylase | H2O + Succinyl-CoA + 2,3,4,5-Tetrahydrodipicolinate → CoA + N-Succinyl-2-L-amino-6-oxoheptanedioate | cytosol | 2.3.1.117 | WP_068806788.1 | -
SDPTA: Succinyldiaminopimelate transaminase | 2-Oxoglutarate + N-Succinyl-LL-2,6-diaminoheptanedioate ⇌ L-Glutamate + N-Succinyl-2-L-amino-6-oxoheptanedioate | cytosol | 2.6.1.17 | WP_068806785.1 | -
HSK: Homoserine kinase | ATP + L-Homoserine → ADP + H+ + O-Phospho-L-homoserine | cytosol | 2.7.1.39 | WP_068802587.1 | -
THRS: Threonine synthase | H2O + O-Phospho-L-homoserine → Phosphate + L-Threonine | cytosol | 4.2.3.1 | WP_068803389.1 | -
SDPDS: Succinyl-diaminopimelate desuccinylase | H2O + N-Succinyl-LL-2,6-diaminoheptanedioate → LL-2,6-Diaminoheptanedioate + Succinate | cytosol | 3.5.1.18 | WP_068804451.1 or WP_068807105.1 | -
DAPE: Diaminopimelate epimerase | LL-2,6-Diaminoheptanedioate ⇌ Meso-2,6-Diaminoheptanedioate | cytosol | 5.1.1.7 | WP_068807587.1 | -
DAPDC: Diaminopimelate decarboxylase | Meso-2,6-Diaminoheptanedioate + H+ → CO2 + L-Lysine | cytosol | 4.1.1.20 | WP_068808232.1 | -

Genes: WP_068804467.1, WP_068804735.1, WP_068808232.1, WP_068807587.1, WP_068804663.1, WP_068802361.1, WP_068802379.1, WP_068802500.1, WP_068803360.1, WP_068805872.1, WP_068806651.1, WP_068807081.1, WP_068802587.1, WP_068804451.1, WP_068807105.1, WP_068806785.1, WP_068806788.1, WP_068803389.1